# Lacticaseibacillus paracasei LMG 19719

Carbohydrate-active enzymes of this genome, by CAZy family (locus or protein name [GenBank protein]).
Taxonomy ID: 1597
Lineage: cellular organisms; Bacteria; Bacillati; Bacillota; Bacilli; Lactobacillales; Lactobacillaceae; Lacticaseibacillus
Glycoside Hydrolases (GH) in 37 proteins; GlycosylTransferases (GT) in 34 proteins; Polysaccharide Lyases (PL) in 1 proteins; Carbohydrate Esterases (CE) in 3 proteins; Carbohydrate-Binding Modules (CBM) in 6 proteins

GH1 (7): RWA18_01930 (LacG) [WNX22335.1]; RWA18_09650 [WNX21345.1]; RWA18_13705 (LacG) [WNX23291.1]; RWA18_14060 (LacG) [WNX23363.1]; RWA18_12325 [WNX21817.1]; RWA18_04420 [WNX22768.1]; RWA18_07730 [WNX20997.1]
GH3 (1): RWA18_02105 [WNX22370.1]
GH13 (5): RWA18_14430 (TreC) [WNX23464.1]; RWA18_01750 (TreC) [WNX22300.1]; RWA18_08915 [WNX21208.1]; RWA18_12400 [WNX21828.1]; RWA18_09245 [WNX21269.1]
GH20 (1): RWA18_01485 [WNX22253.1]
GH23 (1): RWA18_11540 [WNX21685.1]
GH25 (2): RWA18_08785 [WNX21182.1]; RWA18_04260 [WNX22737.1]
GH25+CBM50 (1): RWA18_03270 [WNX22557.1]
GH25+CBM50+CBM50 (1): RWA18_08360 [WNX21103.1]
GH29 (1): RWA18_07930 [WNX21033.1]
GH31+CBM32 (1): RWA18_12805 [WNX21893.1]
GH32 (1): RWA18_09260 [WNX21272.1]
GH35 (1): RWA18_01510 [WNX22258.1]
GH36 (2): RWA18_04080 [WNX22706.1]; RWA18_09160 [WNX21254.1]
GH38 (1): RWA18_12350 [WNX21820.1]
GH65 (1): RWA18_03800 [WNX22655.1]
GH73 (1): RWA18_04470 [WNX22778.1]
GH88 (1): RWA18_12455 [WNX21837.1]
GH170 (2): RWA18_13025 [WNX21931.1]; RWA18_09140 [WNX21250.1]
GHnc (4): RWA18_13985 [WNX23400.1]; RWA18_14355 [WNX23450.1]; RWA18_08400 [WNX21110.1]; RWA18_13860 [WNX23312.1]
GT2 (11): RWA18_04340 [WNX22752.1]; RWA18_02140 [WNX22377.1]; RWA18_11730 (fragment) [WNX21710.1]; RWA18_13720 [WNX23294.1]; RWA18_08825 [WNX21190.1]; RWA18_04445 [WNX22773.1]; RWA18_12505 [WNX21847.1]; RWA18_08770 [WNX23241.1]; RWA18_08800 [WNX21185.1]; RWA18_01310 [WNX22223.1]; RWA18_01915 [WNX22332.1]
GT4 (10): RWA18_02920 [WNX22496.1]; RWA18_03355 [WNX22572.1]; RWA18_08765 [WNX21179.1]; RWA18_02915 [WNX22495.1]; RWA18_04550 [WNX22793.1]; RWA18_09005 (fragment) [WNX21224.1]; RWA18_09020 (fragment) [WNX21226.1]; RWA18_04385 (fragment) [WNX22761.1]; RWA18_13225 [WNX21968.1]; RWA18_03350 [WNX22571.1]
GT5 (1): RWA18_08925 (GlgA) [WNX21210.1]
GT8 (2): RWA18_04070 [WNX22704.1]; RWA18_04065 [WNX22703.1]
GT28 (1): RWA18_05265 (MurG) [WNX22924.1]
GT32 (1): RWA18_08820 [WNX21189.1]
GT35 (1): RWA18_08920 [WNX21209.1]
GT51 (3): RWA18_06245 [WNX23113.1]; RWA18_07465 [WNX20946.1]; RWA18_02675 [WNX22476.1]
GT113 (1): RWA18_04380 (fragment) [WNX22760.1]
GT119 (2): RWA18_05470 [WNX22964.1]; RWA18_04755 [WNX22830.1]
GT122 (1): RWA18_08745 [WNX21175.1]
PL12 (1): RWA18_12415 [WNX21831.1]
CE4 (1): RWA18_08735 [WNX21173.1]
CE9 (2): RWA18_01505 (NagA) [WNX22257.1]; RWA18_07880 (NagA) [WNX21024.1]
CBM34+GH13 (1): RWA18_03795 [WNX22654.1]
CBM48+GH13 (1): RWA18_08940 (GlgB) [WNX21213.1]
CBM50 (1): RWA18_05730 [WNX23015.1]